Organism: Zostera marina
Source: MapMan bin assignment (PLAZA 5.0)

Genes assigned to this bin (1):
- Zosma05g20420

MapMan bin: RNA biosynthesis > transcriptional regulation > transcription factor (HRT)
Identifier: 15.5.40
Parent bin: RNA biosynthesis > transcriptional regulation
